L-valine biosynthesis in Geobacter anodireducens

Class: Amino-acid biosynthesis. Proteins placed by automatic annotation (unreviewed entries).

Sub-pathway: L-valine from pyruvate
Step 1 of 4: acetolactate synthase (EC 2.2.1.6). Genes: SE37_05075 (A0A0C1QN70), SE37_05070 (A0A0C1QV47)
  2 pyruvate + H(+) = (2S)-2-acetolactate + CO2 [RHEA:25249]
Step 2 of 4: ketol-acid reductoisomerase (NADP(+)) (EC 1.1.1.86); ketol-acid reductoisomerase [NAD(P)(+)] (EC 1.1.1.383). Genes: ilvC (SE37_05080, A0A0C1TRY2)
  (2R)-2,3-dihydroxy-3-methylbutanoate + NADP(+) = (2S)-2-acetolactate + NADPH + H(+) [RHEA:22068]
  (2R,3R)-2,3-dihydroxy-3-methylpentanoate + NADP(+) = (S)-2-ethyl-2-hydroxy-3-oxobutanoate + NADPH + H(+) [RHEA:13493]
Step 3 of 4: dihydroxy-acid dehydratase (EC 4.2.1.9). Genes: ilvD (SE37_05065, A0A0C1U2M5)
  (2R)-2,3-dihydroxy-3-methylbutanoate = 3-methyl-2-oxobutanoate + H2O [RHEA:24809]
  (2R,3R)-2,3-dihydroxy-3-methylpentanoate = (S)-3-methyl-2-oxopentanoate + H2O [RHEA:27694]
Step 4 of 4: branched-chain-amino-acid transaminase (EC 2.6.1.42). Genes: SE37_01105 (A0A0C1QSU3)
  L-valine + 2-oxoglutarate = 3-methyl-2-oxobutanoate + L-glutamate [RHEA:24813]
  L-leucine + 2-oxoglutarate = 4-methyl-2-oxopentanoate + L-glutamate [RHEA:18321]
  L-isoleucine + 2-oxoglutarate = (S)-3-methyl-2-oxopentanoate + L-glutamate [RHEA:24801]
